# RNA processing > RNA modification > tRNA methylation > TRM11-TRM112 tRNA guanosine-methyltransferase complex > component TRM112

Organism: Aegilops tauschii
Source: MapMan bin assignment (PLAZA 5.0)

Genes assigned to this bin (1):
- AET2Gv20338200

Identifier: 16.5.7.5.2
Parent bin: RNA processing > RNA modification > tRNA methylation > TRM11-TRM112 tRNA guanosine-methyltransferase complex
